4 hydroxyphenylacetate catabolism in Sinorhizobium fredii NGR234
Subsystem of EMBL GEMs Sinorhizobium fredii NGR234, a genome-scale metabolic model of Sinorhizobium fredii NGR234. It holds 8 reactions and 11 genes.
The model file names no subsystems; reactions are grouped by the subsystem or pathway that their identifiers have in BiGG, VMH, KEGG or MetaCyc, so a group may be only a fragment of its pathway.

- FADH2 + O2 + 4-Hydroxyphenylacetate => FAD + H2O + 3-4-Dihydroxyphenylacetate in the cytosol. 4 hydroxyphenylacetate 3 monooxygenase FADH2 (EC 1.14.14.9), encoded by YP_002824043.1 or YP_002824209.1.
- O2 + 3-4-Dihydroxyphenylacetate => H+ + 2-Hydroxy-5-carboxymethylmuconate-Semialdehyde in the cytosol. 3 4 dihydroxyphenylacetate 2 3 dioxygenase (EC 1.13.11.15), no gene assigned.
- H2O + NAD+ + 2-Hydroxy-5-carboxymethylmuconate-Semialdehyde => 2 H+ + NADH + 5-Carboxymethyl-2-hydroxymuconate in the cytosol. 4 carboxy 2 hydroxymuconate 6 semialdehyde dehydrogenase (EC 1.2.1.60), encoded by YP_002824212.1.
- 5-Carboxymethyl-2-hydroxymuconate => 5-Carboxy-2-oxohept-3-enedioate in the cytosol. 5 carboxymethyl 2 hydroxymuconate delta isomerase (EC 5.3.3.10), encoded by YP_002824211.1.
- H+ + 5-Carboxy-2-oxohept-3-enedioate => CO2 + 2-Hydroxyhepta-2-4-dienedioate in the cytosol. 5 carboxy 2 oxohept 3 enedioate decarboxylation, encoded by YP_002822336.1 or YP_002823302.1.
- H2O + 2-Hydroxyhepta-2-4-dienedioate => 4-Hydroxy-2-ketopimelate in the cytosol. 2hh24dd hydratase, encoded by YP_002824216.1.
- 4-Hydroxy-2-ketopimelate => Pyruvate + Succinic semialdehyde in the cytosol. 4h2kpi Lyase (EC 4.1.2.52), encoded by YP_002822802.1 or YP_002823387.1.
- H+ + NADH + O2 + 4-Hydroxyphenylacetate => H2O + NAD+ + 3-4-Dihydroxyphenylacetate in the cytosol. 4 hydroxyphenylacetate 3 monooxygenase nadh (EC 1.14.14.9), encoded by YP_002824043.1 or YP_002824209.1 or YP_002824210.1 or YP_002826044.1 or (YP_002824209.1 and YP_002824210.1).